Cysteine degradation

Organism: Musa acuminata
Source: Plant Reactome R-MAC-1119612; GO: L-cysteine catabolic process (GO:0019448)

Inferred computationally, by protein orthology, from the curated rice pathway; names of forms and residue numbers follow that pathway's proteins.

Parent pathway: Amino acid catabolism

Steps (the source gives no order):

Reaction 1: Conversion of L-Cys to sulfide
Inputs: H2O + L-Cys
Outputs: NH3 + S(2-) + PYR
Compartment: peroxisomal matrix
Catalyst: Homologues of L-cysteine desulfhydrase 2, L-cysteine desulfhydrase activity (EC 4.4.1.1)
Where:
  L-Cys = L-cysteine zwitterion
  S(2-) = sulfide(2-)
  PYR = pyruvate
  Homologues of L-cysteine desulfhydrase 2 = any of Ma02_g20180, Ma11_g16210, Ma10_g06290

Reaction 2: Conversion of L-Cys to sulfide
Inputs: H2O + L-Cys
Outputs: NH3 + PYR + S(2-)
Compartment: cytosol
Catalyst: Homologues of L-cysteine desulfhydrase 1, L-cysteine desulfhydrase activity (EC 4.4.1.1)
Where:
  Homologues of L-cysteine desulfhydrase 1 = any of Ma02_g20180, Ma11_g16210, Ma10_g06290

Reaction 3: Formation of sulfite
Inputs: S-sulfanylglutathione + H2O + O2
Outputs: sulfite(2-) + GSH
Compartment: mitochondrial matrix
Catalyst: Homologues of Sulfur dioxygenase, sulfur dioxygenase activity (EC 1.13.11.18)
Where:
  GSH = glutathione
  Homologues of Sulfur dioxygenase = any of Ma07_g26860, Ma01_g21430

Reaction 4: Conversion of 3-mercaptopyruvate to pyruvate
Inputs: 3MPYR + HCN
Outputs: HSCN + PYR
Compartment: mitochondrial matrix
Catalyst: Ma09_g26720 [cytosol], 3-mercaptopyruvate sulfurtransferase activity (EC 2.8.1.2)
Where:
  3MPYR = 3-mercaptopyruvate
  HCN = hydrogen cyanide
  HSCN = thiocyanate

Participating genes (6): Ma01_g21430, Ma02_g20180, Ma07_g26860, Ma09_g26720, Ma10_g06290, Ma11_g16210